One subsystem of Gut microbiome atlas model msp_0348, a genome-scale metabolic model of unclassified Catabacter (metagenomic species pangenome msp_0348): 8 reactions.
The model file names no subsystems; reactions are grouped by the subsystem or pathway that their identifiers have in BiGG, VMH, KEGG or MetaCyc, so a group may be only a fragment of its pathway.

1. 5,10-methylenetetrahydrofolate:NADP+ oxidoreductase, EC 1.5.1.5
   NADP + 5-10-Methylenetetrahydrofolate <-> NADPH + 5-10-Methenyltetrahydrofolate  (cytosol)

2. 5,10-Methenyltetrahydrofolate 5-hydrolase(decyclizing), EC 3.5.4.9, 6.3.4.3
   H2O + 5-10-Methenyltetrahydrofolate <-> H+ + 10-Formyltetrahydrofolate  (cytosol)

3. 10-Formyltetrahydrofolate:L-methionyl-tRNA N-formyltransferase, EC 2.1.2.9
   10-Formyltetrahydrofolate + L-Methionyl-tRNA -> H+ + Tetrahydrofolate + N-Formylmethionyl-tRNA  (cytosol)

4. Formate:tetrahydrofolate ligase (ADP-forming), EC 3.5.4.9, 6.3.4.3
   ATP + Formate + Tetrahydrofolate -> ADP + Phosphate + 10-Formyltetrahydrofolate  (cytosol)

5. 5,6,7,8-Tetrahydrofolate:NAD+ oxidoreductase, EC 1.5.1.3
   2 NAD + Tetrahydrofolate <-> 2 NADH + 2 H+ + Folate  (cytosol)

6. rxn03005, EC 2.1.2.2
   H2O + 5-10-Methenyltetrahydrofolate + GAR -> 2 H+ + Tetrahydrofolate + N-Formyl-GAR  (cytosol)

7. 5-Formyltetrahydrofolate cyclo-ligase (ADP-forming), EC 6.3.3.2
   ATP + 5-Formyltetrahydrofolate -> ADP + Phosphate + 5-10-Methenyltetrahydrofolate  (cytosol)

8. 5-methyltetrahydrofolate:NAD+ oxidoreductase, EC 1.5.1.20
   NADH + H+ + 5-10-Methylenetetrahydrofolate -> NAD + 5-Methyltetrahydrofolate  (cytosol)

Subsystem: One carbon pool by folate